One subsystem of EMBL GEMs Legionella quinlivanii CDC 1442 AUS E, a genome-scale metabolic model of Legionella quinlivanii CDC 1442 AUS E: 104 reactions and 31 genes.
The model file names no subsystems; reactions are grouped by the subsystem or pathway that their identifiers have in BiGG, VMH, KEGG or MetaCyc, so a group may be only a fragment of its pathway.

reaction | equation | compartment | EC | gene rule | PMID
3-oxoacyl-[acyl-carrier-protein] reductase (n-C4:0) | Acetoacetyl-ACP + H+ + NADPH <=> (3R)-3-Hydroxyacyl-[acyl-carrier protein] + NADP+ | cytosol | 1.1.1.100 | WP_058506472.1 or WP_058507208.1 or WP_058507209.1 | -
3-hydroxyacyl-[acyl-carrier-protein] dehydratase (n-C4:0) | (3R)-3-Hydroxyacyl-[acyl-carrier protein] => But-2-enoyl-[acyl-carrier protein] + H2O | cytosol | 4.2.1.58 | WP_058507963.1 or WP_058508172.1 | -
Enoyl-[acyl-carrier-protein] reductase (NADH) (n-C4:0) | But-2-enoyl-[acyl-carrier protein] + H+ + NADH => Butyryl-ACP (n-C4:0ACP) + NAD+ | cytosol | 2.3.1.- | WP_058506390.1 or WP_058507658.1 | -
3-oxoacyl-[acyl-carrier-protein] synthase (n-C6:0) | Butyryl-ACP (n-C4:0ACP) + H+ + Malonyl-[acyl-carrier protein] => 3-Oxohexanoyl-[acyl-carrier protein] + Acyl carrier protein + CO2 | cytosol | 2.3.1.86 | WP_058506470.1 or WP_058507108.1 or WP_058507964.1 | -
3-oxoacyl-[acyl-carrier-protein] reductase (n-C6:0) | 3-Oxohexanoyl-[acyl-carrier protein] + H+ + NADPH <=> (R)-3-Hydroxyhexanoyl-[acyl-carrier protein] + NADP+ | cytosol | 2.3.1.86 | WP_058506472.1 or WP_058507208.1 or WP_058507209.1 | -
3-hydroxyacyl-[acyl-carrier-protein] dehydratase (n-C6:0) | (R)-3-Hydroxyhexanoyl-[acyl-carrier protein] => H2O + Trans-Hex-2-enoyl-[acyl-carrier protein] | cytosol | 4.2.1.59 | WP_058507963.1 or WP_058508172.1 | -
Enoyl-[acyl-carrier-protein] reductase (NADH) (n-C6:0) | H+ + NADH + Trans-Hex-2-enoyl-[acyl-carrier protein] => Hexanoyl-ACP (n-C6:0ACP) + NAD+ | cytosol | 2.3.1.- | WP_058506390.1 or WP_058507658.1 | -
3-oxoacyl-[acyl-carrier-protein] synthase (n-C8:0) | H+ + Hexanoyl-ACP (n-C6:0ACP) + Malonyl-[acyl-carrier protein] => 3-Oxooctanoyl-[acyl-carrier protein] + Acyl carrier protein + CO2 | cytosol | 2.3.1.86 | WP_058506470.1 or WP_058507108.1 or WP_058507964.1 | -
3-oxoacyl-[acyl-carrier-protein] reductase (n-C8:0) | 3-Oxooctanoyl-[acyl-carrier protein] + H+ + NADPH <=> (R)-3-Hydroxyoctanoyl-[acyl-carrier protein] + NADP+ | cytosol | 2.3.1.86 | WP_058506472.1 or WP_058507208.1 or WP_058507209.1 | -
3-hydroxyacyl-[acyl-carrier-protein] dehydratase (n-C8:0) | (R)-3-Hydroxyoctanoyl-[acyl-carrier protein] => H2O + Trans-Oct-2-enoyl-[acyl-carrier protein] | cytosol | 4.2.1.59 | WP_058507963.1 or WP_058508172.1 | -
Enoyl-[acyl-carrier-protein] reductase (NADH) (n-C8:0) | H+ + NADH + Trans-Oct-2-enoyl-[acyl-carrier protein] => NAD+ + Octanoyl-ACP (n-C8:0ACP) | cytosol | 2.3.1.- | WP_058506390.1 or WP_058507658.1 | -
3-oxoacyl-[acyl-carrier-protein] synthase (n-C10:0) | H+ + Malonyl-[acyl-carrier protein] + Octanoyl-ACP (n-C8:0ACP) => 3-Oxodecanoyl-[acyl-carrier protein] + Acyl carrier protein + CO2 | cytosol | 2.3.1.86 | WP_058506470.1 or WP_058507108.1 or WP_058507964.1 | -
3-oxoacyl-[acyl-carrier-protein] reductase (n-C10:0) | 3-Oxodecanoyl-[acyl-carrier protein] + H+ + NADPH <=> (R)-3-Hydroxydecanoyl-[acyl-carrier protein] + NADP+ | cytosol | 2.3.1.86 | WP_058506472.1 or WP_058507208.1 or WP_058507209.1 | -
3-hydroxyacyl-[acyl-carrier-protein] dehydratase (n-C10:0) | (R)-3-Hydroxydecanoyl-[acyl-carrier protein] => H2O + Trans-Dec-2-enoyl-[acyl-carrier protein] | cytosol | 4.2.1.59 | WP_058507963.1 or WP_058508172.1 | -
Enoyl-[acyl-carrier-protein] reductase (NADH) (n-C10:0) | H+ + NADH + Trans-Dec-2-enoyl-[acyl-carrier protein] => Decanoyl-ACP (n-C10:0ACP) + NAD+ | cytosol | 2.3.1.- | WP_058506390.1 or WP_058507658.1 | -
3-oxoacyl-[acyl-carrier-protein] synthase (n-C12:0) | Decanoyl-ACP (n-C10:0ACP) + H+ + Malonyl-[acyl-carrier protein] => 3-Oxododecanoyl-[acyl-carrier protein] + Acyl carrier protein + CO2 | cytosol | 2.3.1.86 | WP_058506470.1 or WP_058507108.1 or WP_058507964.1 | -
3-oxoacyl-[acyl-carrier-protein] reductase (n-C12:0) | 3-Oxododecanoyl-[acyl-carrier protein] + H+ + NADPH <=> (R)-3-Hydroxydodecanoyl-[acyl-carrier protein] + NADP+ | cytosol | 2.3.1.86 | WP_058506472.1 or WP_058507208.1 or WP_058507209.1 | -
3-hydroxyacyl-[acyl-carrier-protein] dehydratase (n-C12:0) | (R)-3-Hydroxydodecanoyl-[acyl-carrier protein] => H2O + Trans-Dodec-2-enoyl-[acyl-carrier protein] | cytosol | 4.2.1.59 | WP_058507963.1 or WP_058508172.1 | -
Enoyl-[acyl-carrier-protein] reductase (NADH) (n-C12:0) | H+ + NADH + Trans-Dodec-2-enoyl-[acyl-carrier protein] => Dodecanoyl-ACP (n-C12:0ACP) + NAD+ | cytosol | 2.3.1.- | WP_058506390.1 or WP_058507658.1 | -
3-oxoacyl-[acyl-carrier-protein] synthase (n-C14:0) | Dodecanoyl-ACP (n-C12:0ACP) + H+ + Malonyl-[acyl-carrier protein] => 3-Oxotetradecanoyl-[acyl-carrier protein] + Acyl carrier protein + CO2 | cytosol | 2.3.1.86 | WP_058506470.1 or WP_058507108.1 or WP_058507964.1 | -
3-oxoacyl-[acyl-carrier-protein] reductase (n-C14:0) | 3-Oxotetradecanoyl-[acyl-carrier protein] + H+ + NADPH <=> (R)-3-Hydroxytetradecanoyl-[acyl-carrier protein] + NADP+ | cytosol | 2.3.1.86 | WP_058506472.1 or WP_058507208.1 or WP_058507209.1 | -
3-hydroxyacyl-[acyl-carrier-protein] dehydratase (n-C14:0) | (R)-3-Hydroxytetradecanoyl-[acyl-carrier protein] => H2O + Trans-Tetradec-2-enoyl-[acyl-carrier protein] | cytosol | 4.2.1.59 | WP_058507963.1 or WP_058508172.1 | -
Enoyl-[acyl-carrier-protein] reductase (NADH) (n-C14:0) | H+ + NADH + Trans-Tetradec-2-enoyl-[acyl-carrier protein] => Myristoyl-ACP (n-C14:0ACP) + NAD+ | cytosol | 2.3.1.- | WP_058506390.1 or WP_058507658.1 | -
3-oxoacyl-[acyl-carrier-protein] synthase (n-C16:0) | H+ + Malonyl-[acyl-carrier protein] + Myristoyl-ACP (n-C14:0ACP) => 3-Oxohexadecanoyl-[acyl-carrier protein] + Acyl carrier protein + CO2 | cytosol | 2.3.1.86 | WP_058506470.1 or WP_058507108.1 or WP_058507964.1 | -
3-oxoacyl-[acyl-carrier-protein] reductase (n-C16:0) | 3-Oxohexadecanoyl-[acyl-carrier protein] + H+ + NADPH <=> R-3-hydroxypalmitoyl-[acyl-carrier protein] + NADP+ | cytosol | 2.3.1.86 | WP_058506472.1 or WP_058507208.1 or WP_058507209.1 | -
3-hydroxyacyl-[acyl-carrier-protein] dehydratase (n-C16:0) | R-3-hydroxypalmitoyl-[acyl-carrier protein] => H2O + Trans-Hexadec-2-enoyl-[acyl-carrier protein] | cytosol | 4.2.1.59 | WP_058507963.1 or WP_058508172.1 | -
Enoyl-[acyl-carrier-protein] reductase (NADH) (n-C16:0) | H+ + NADH + Trans-Hexadec-2-enoyl-[acyl-carrier protein] => NAD+ + Palmitoyl-ACP (n-C16:0ACP) | cytosol | 1.3.1.9 | WP_058506390.1 or WP_058507658.1 | -
3-oxoacyl-[acyl-carrier-protein] synthase (n-C18:0) | H+ + Malonyl-[acyl-carrier protein] + Palmitoyl-ACP (n-C16:0ACP) => 3-Oxooctadecanoyl-[acyl-carrier protein] + Acyl carrier protein + CO2 | cytosol | 2.3.1.41 | WP_058506470.1 or WP_058507108.1 or WP_058507964.1 | -
3-oxoacyl-[acyl-carrier-protein] reductase (n-C18:0) | 3-Oxooctadecanoyl-[acyl-carrier protein] + H+ + NADPH <=> (R)-3-Hydroxyoctadecanoyl-[acyl-carrier protein] + NADP+ | cytosol | 1.1.1.100 | WP_058506472.1 or WP_058507208.1 or WP_058507209.1 | -
3-hydroxyacyl-[acyl-carrier-protein] dehydratase (n-C18:0) | (R)-3-Hydroxyoctadecanoyl-[acyl-carrier protein] => H2O + Trans-octadec-2-enoyl-[acyl-carrier protein] | cytosol | 4.2.1.61 | WP_058507963.1 or WP_058508172.1 | -
Enoyl-[acyl-carrier-protein] reductase (NADH) (n-C18:0) | H+ + NADH + Trans-octadec-2-enoyl-[acyl-carrier protein] => NAD+ + Octadecanoyl-ACP (n-C18:0ACP) | cytosol | 1.3.1.9 | WP_058506390.1 or WP_058507658.1 | -
Enoyl-[acyl-carrier-protein] reductase (NADPH) (n-C18:0) | H+ + NADPH + Trans-octadec-2-enoyl-[acyl-carrier protein] => NADP+ + Octadecanoyl-ACP (n-C18:0ACP) | cytosol | 1.3.1.10 | WP_058506390.1 or WP_058507658.1 | -
Acyl-[acyl-carrier-protein] synthetase (n-C14:0) | Acyl carrier protein + ATP + Tetradecanoate (n-C14:0) => AMP + Myristoyl-ACP (n-C14:0ACP) + Diphosphate | cytosol | 6.2.1.20 | WP_058507438.1 | -
Acyl-[acyl-carrier-protein] synthetase  (n-C14:1) | Acyl carrier protein + ATP + Tetradecenoate (n-C14:1) => AMP + Diphosphate + Cis-tetradec-7-enoyl-[acyl-carrier protein] (n-C14:1) | cytosol | 6.2.1.20 | WP_058507438.1 | -
3-oxoacyl-[acyl-carrier-protein] synthase (n-C16:1) | H+ + Malonyl-[acyl-carrier protein] + Cis-tetradec-7-enoyl-[acyl-carrier protein] (n-C14:1) => 3-oxo-cis-palm-9-eoyl-[acyl-carrier protein] + Acyl carrier protein + CO2 | cytosol | 2.3.1.41 | WP_058507108.1 or WP_058507964.1 | -
3-oxoacyl-[acyl-carrier-protein] reductase (n-C16:1) | 3-oxo-cis-palm-9-eoyl-[acyl-carrier protein] + H+ + NADPH => (R)-3-hydroxy-cis-palm-9-eoyl-[acyl-carrier protein] + NADP+ | cytosol | 1.1.1.100 | WP_058506472.1 or WP_058507208.1 or WP_058507209.1 | -
3-hydroxyacyl-[acyl-carrier-protein] dehydratase (n-C16:1) | (R)-3-hydroxy-cis-palm-9-eoyl-[acyl-carrier protein] => H2O + Trans-3-cis-9-palmitoleoyl-[acyl-carrier protein] | cytosol | 4.2.1.61 | WP_058507963.1 or WP_058508172.1 | -
Enoyl-[acyl-carrier-protein] reductase (NADH) (n-C16:1) | H+ + NADH + Trans-3-cis-9-palmitoleoyl-[acyl-carrier protein] => Cis-hexadec-9-enoyl-[acyl-carrier protein] (n-C16:1) + NAD+ | cytosol | 1.3.1.9 | WP_058506390.1 or WP_058507658.1 | -
3-oxoacyl-[acyl-carrier-protein] synthase (n-C18:1) | H+ + Cis-hexadec-9-enoyl-[acyl-carrier protein] (n-C16:1) + Malonyl-[acyl-carrier protein] => 3-oxo-cis-vacc-11-enoyl-[acyl-carrier protein] + Acyl carrier protein + CO2 | cytosol | 2.3.1.179 | WP_058506470.1 or WP_058507108.1 or WP_058507964.1 | -
3-oxoacyl-[acyl-carrier-protein] reductase (n-C18:1) | 3-oxo-cis-vacc-11-enoyl-[acyl-carrier protein] + H+ + NADPH => (R)-3-hydroxy-cis-vacc-11-enoyl-[acyl-carrier protein] + NADP+ | cytosol | 1.1.1.100 | WP_058506472.1 or WP_058507208.1 or WP_058507209.1 | -
3-hydroxyacyl-[acyl-carrier-protein] dehydratase (n-C18:1) | (R)-3-hydroxy-cis-vacc-11-enoyl-[acyl-carrier protein] => H2O + Trans-3-cis-11-vacceoyl-[acyl-carrier protein] | cytosol | 4.2.1.61 | WP_058507963.1 or WP_058508172.1 | -
Enoyl-[acyl-carrier-protein] reductase (NADH) (n-C18:1) | H+ + NADH + Trans-3-cis-11-vacceoyl-[acyl-carrier protein] => NAD+ + Cis-octadec-11-enoyl-[acyl-carrier protein] (n-C18:1) | cytosol | 1.3.1.9 | WP_058506390.1 or WP_058507658.1 | -
Enoyl-[acyl-carrier-protein] reductase (NADPH) (n-C18:1) | H+ + NADPH + Trans-3-cis-11-vacceoyl-[acyl-carrier protein] => NADP+ + Cis-octadec-11-enoyl-[acyl-carrier protein] (n-C18:1) | cytosol | 1.3.1.10 | WP_058506390.1 or WP_058507658.1 | -
Acyl-[acyl-carrier-protein] synthetase  (n-C16:0) | Acyl carrier protein + ATP + Hexadecanoate (n-C16:0) => AMP + Palmitoyl-ACP (n-C16:0ACP) + Diphosphate | cytosol | 6.2.1.20 | WP_058507438.1 | -
Acyl-[acyl-carrier-protein] synthetase  (n-C16:1) | Acyl carrier protein + ATP + Hexadecenoate (n-C16:1) => AMP + Cis-hexadec-9-enoyl-[acyl-carrier protein] (n-C16:1) + Diphosphate | cytosol | - | WP_058507438.1 | -
Acyl-[acyl-carrier-protein] synthetase  (n-C18:1) | Acyl carrier protein + ATP + Octadecenoate (n-C18:1) => AMP + Cis-octadec-11-enoyl-[acyl-carrier protein] (n-C18:1) + Diphosphate | cytosol | - | WP_058507438.1 | -
Acyl-[acyl-carrier-protein] synthetase  (n-C18:0) | Acyl carrier protein + ATP + Octadecanoate (n-C18:0) => AMP + Octadecanoyl-ACP (n-C18:0ACP) + Diphosphate | cytosol | 6.2.1.20 | WP_058507438.1 | -
Acyl-[acyl-carrier-protein] synthetase  (n-C12:0) | Acyl carrier protein + ATP + Dodecanoate (n-C12:0) => AMP + Dodecanoyl-ACP (n-C12:0ACP) + Diphosphate | cytosol | 6.2.1. | WP_058507438.1 | -
Acyl-[acyl-carrier-protein] synthetase  (n-C10:0) | Acyl carrier protein + ATP + Decanoate (n-C10:0) => AMP + Decanoyl-ACP (n-C10:0ACP) + Diphosphate | cytosol | 6.2.1.20 | WP_058507438.1 | -
Acyl-[acyl-carrier-protein] synthetase  (n-C8:0) | Acyl carrier protein + ATP + Octanoate (n-C8:0) => AMP + Octanoyl-ACP (n-C8:0ACP) + Diphosphate | cytosol | 6.2.1. | WP_058507438.1 | -
Fatty-acyl-ACP hydrolase | H2O + Octanoyl-ACP (n-C8:0ACP) => Acyl carrier protein + H+ + Octanoate (n-C8:0) | cytosol | 3.1.2.21 | - | -
Enoyl-[acyl-carrier-protein] reductase (NADPH) (n-C16:1) | H+ + NADPH + Trans-3-cis-9-palmitoleoyl-[acyl-carrier protein] => Cis-hexadec-9-enoyl-[acyl-carrier protein] (n-C16:1) + NADP+ | cytosol | 1.3.1.10 | WP_058506390.1 or WP_058507658.1 | -
Enoyl-[acyl-carrier-protein] reductase (NADPH) (n-C16:0) | H+ + NADPH + Trans-Hexadec-2-enoyl-[acyl-carrier protein] => NADP+ + Palmitoyl-ACP (n-C16:0ACP) | cytosol | 1.3.1.10 | WP_058506390.1 or WP_058507658.1 | -
Enoyl-[acyl-carrier-protein] reductase (NADPH) (n-C14:0) | H+ + NADPH + Trans-Tetradec-2-enoyl-[acyl-carrier protein] => Myristoyl-ACP (n-C14:0ACP) + NADP+ | cytosol | 2.3.1.86 | WP_058506390.1 or WP_058507658.1 | -
Enoyl-[acyl-carrier-protein] reductase (NADPH) (n-C12:0) | H+ + NADPH + Trans-Dodec-2-enoyl-[acyl-carrier protein] => Dodecanoyl-ACP (n-C12:0ACP) + NADP+ | cytosol | 2.3.1.86 | WP_058506390.1 or WP_058507658.1 | -
Enoyl-[acyl-carrier-protein] reductase (NADPH) (n-C10:0) | H+ + NADPH + Trans-Dec-2-enoyl-[acyl-carrier protein] => Decanoyl-ACP (n-C10:0ACP) + NADP+ | cytosol | 2.3.1.86 | WP_058506390.1 or WP_058507658.1 | -
Trans-2-decenoyl-ACP isomerase | Trans-Dec-2-enoyl-[acyl-carrier protein] <=> Cis-dec-3-enoyl-[acyl-carrier protein] (n-C10:1) | cytosol | - | WP_058508172.1 | -
3-oxoacyl-[acyl-carrier-protein] synthase (n-C12:1) | Cis-dec-3-enoyl-[acyl-carrier protein] (n-C10:1) + H+ + Malonyl-[acyl-carrier protein] => 3-oxo-cis-dodec-5-enoyl-[acyl-carrier protein] + Acyl carrier protein + CO2 | cytosol | 2.3.1.41 | WP_058507108.1 or WP_058507964.1 | -
3-oxoacyl-[acyl-carrier-protein] reductase (n-C12:1) | 3-oxo-cis-dodec-5-enoyl-[acyl-carrier protein] + H+ + NADPH => (R)-3-hydroxy-cis-dodec-5-enoyl-[acyl-carrier protein] + NADP+ | cytosol | 1.1.1.100 | WP_058506472.1 or WP_058507208.1 or WP_058507209.1 | -
3-hydroxyacyl-[acyl-carrier-protein] dehydratase (n-C12:1) | (R)-3-hydroxy-cis-dodec-5-enoyl-[acyl-carrier protein] => H2O + Trans-3-cis-5-dodecenoyl-[acyl-carrier protein] | cytosol | 4.2.1.61 | WP_058507963.1 or WP_058508172.1 | -
Enoyl-[acyl-carrier-protein] reductase (NADH) (n-C12:1) | H+ + NADH + Trans-3-cis-5-dodecenoyl-[acyl-carrier protein] => Cis-dodec-5-enoyl-[acyl-carrier protein] (n-C12:1) + NAD+ | cytosol | 1.3.1.9 | WP_058506390.1 or WP_058507658.1 | -
3-oxoacyl-[acyl-carrier-protein] synthase (n-C14:1) | Cis-dodec-5-enoyl-[acyl-carrier protein] (n-C12:1) + H+ + Malonyl-[acyl-carrier protein] => 3-oxo-cis-myristol-7-eoyl-[acyl-carrier protein] + Acyl carrier protein + CO2 | cytosol | 2.3.1.41 | WP_058507108.1 or WP_058507964.1 | -
3-oxoacyl-[acyl-carrier-protein] reductase (n-C14:1) | 3-oxo-cis-myristol-7-eoyl-[acyl-carrier protein] + H+ + NADPH => (R)-3-hydroxy-cis-myristol-7-eoyl-[acyl-carrier protein] + NADP+ | cytosol | 1.1.1.100 | WP_058506472.1 or WP_058507208.1 or WP_058507209.1 | -
3-hydroxyacyl-[acyl-carrier-protein] dehydratase (n-C14:1) | (R)-3-hydroxy-cis-myristol-7-eoyl-[acyl-carrier protein] => H2O + Trans-3-cis-7-myristoleoyl-[acyl-carrier protein] | cytosol | 4.2.1.61 | WP_058507963.1 or WP_058508172.1 | -
Enoyl-[acyl-carrier-protein] reductase (NADH) (n-C14:1) | H+ + NADH + Trans-3-cis-7-myristoleoyl-[acyl-carrier protein] => NAD+ + Cis-tetradec-7-enoyl-[acyl-carrier protein] (n-C14:1) | cytosol | 1.3.1.9 | WP_058506390.1 or WP_058507658.1 | -
Enoyl-[acyl-carrier-protein] reductase (NADPH) (n-C14:1) | H+ + NADPH + Trans-3-cis-7-myristoleoyl-[acyl-carrier protein] => NADP+ + Cis-tetradec-7-enoyl-[acyl-carrier protein] (n-C14:1) | cytosol | 1.3.1.10 | WP_058506390.1 or WP_058507658.1 | -
Enoyl-[acyl-carrier-protein] reductase (NADPH) (n-C12:1) | H+ + NADPH + Trans-3-cis-5-dodecenoyl-[acyl-carrier protein] => Cis-dodec-5-enoyl-[acyl-carrier protein] (n-C12:1) + NADP+ | cytosol | 1.3.1.10 | WP_058506390.1 or WP_058507658.1 | -
Enoyl-[acyl-carrier-protein] reductase (NADPH) (n-C8:0) | H+ + NADPH + Trans-Oct-2-enoyl-[acyl-carrier protein] => NADP+ + Octanoyl-ACP (n-C8:0ACP) | cytosol | 2.3.1.86 | WP_058506390.1 or WP_058507658.1 | -
Enoyl-[acyl-carrier-protein] reductase (NADPH) (n-C6:0) | H+ + NADPH + Trans-Hex-2-enoyl-[acyl-carrier protein] => Hexanoyl-ACP (n-C6:0ACP) + NADP+ | cytosol | 2.3.1.86 | WP_058506390.1 or WP_058507658.1 | -
Enoyl-[acyl-carrier-protein] reductase (NADPH) (n-C4:0) | But-2-enoyl-[acyl-carrier protein] + H+ + NADPH => Butyryl-ACP (n-C4:0ACP) + NADP+ | cytosol | 2.3.1.86 | WP_058506390.1 or WP_058507658.1 | -
D-alanine-D-alanine ligase (reversible) | 2 D-Alanine + ATP <=> ADP + D-Alanyl-D-alanine + H+ + Phosphate | cytosol | 6.3.2.4 | WP_058506294.1 | -
UDP-N-acetylmuramoyl-L-alanyl-D-glutamyl-meso-2,6-diaminopimeloyl-D-alanyl-D-alanine synthetase | D-Alanyl-D-alanine + ATP + UDP-N-acetylmuramoyl-L-alanyl-D-gamma-glutamyl-meso-2,6-diaminopimelate => ADP + H+ + Phosphate + UDP-N-acetylmuramoyl-L-alanyl-D-glutamyl-meso-2,6-diaminopimeloyl-D-alanyl-D-alanine | cytosol | 6.3.2.10 | WP_058507271.1 | -
Phospho-N-acetylmuramoyl-pentapeptide-transferase (meso-2,6-diaminopimelate) | Undecaprenyl phosphate + UDP-N-acetylmuramoyl-L-alanyl-D-glutamyl-meso-2,6-diaminopimeloyl-D-alanyl-D-alanine => Undecaprenyl-diphospho-N-acetylmuramoyl-L-alanyl-D-glutamyl-meso-2,6-diaminopimeloyl-D-alanyl-D-alanine + UMP | cytosol | 2.7.8.13 | WP_058506299.1 | -
UDP-N-acetylglucosamine-N-acetylmuramyl-(pentapeptide)pyrophosphoryl-undecaprenol N-acetylglucosamine transferase | UDP-N-acetyl-D-glucosamine + Undecaprenyl-diphospho-N-acetylmuramoyl-L-alanyl-D-glutamyl-meso-2,6-diaminopimeloyl-D-alanyl-D-alanine => H+ + Undecaprenyl-diphospho-N-acetylmuramoyl-(N-acetylglucosamine)-L-ala-D-glu-meso-2,6-diaminopimeloyl-D-ala-D-ala + UDP | cytosol | 2.4.1.227 | WP_058507363.1 | -
Fatty-acid-CoA ligase (decanoate transport via vectoral Co-A coupling) | ATP [cytosol] + CoA [cytosol] + Decanoate (n-C10:0) [periplasm] + H+ [periplasm] => AMP [cytosol] + Decanoyl-CoA (n-C10:0CoA) [cytosol] + H+ [cytosol] + Diphosphate [cytosol] | several | - | WP_058508309.1 | -
Fatty-acid-CoA thioesterase (decanoate) | Decanoyl-CoA (n-C10:0CoA) + H2O => CoA + Decanoate (n-C10:0) + H+ | cytosol | 3.1.2.2 | - | -
Fatty-acid-CoA ligase (dodecanoate transport via vectoral Co-A coupling) | ATP [cytosol] + CoA [cytosol] + Dodecanoate (n-C12:0) [periplasm] + H+ [periplasm] => AMP [cytosol] + Dodecanoyl-CoA (n-C12:0CoA) [cytosol] + H+ [cytosol] + Diphosphate [cytosol] | several | - | WP_058508309.1 | -
Fatty-acid-CoA ligase (tetradecanoate transport via vectoral Co-A coupling) | ATP [cytosol] + CoA [cytosol] + H+ [periplasm] + Tetradecanoate (n-C14:0) [periplasm] => AMP [cytosol] + H+ [cytosol] + Diphosphate [cytosol] + Tetradecanoyl-CoA (n-C14:0CoA) [cytosol] | several | - | WP_058508309.1 | -
Fatty-acid-CoA thioesterase (tetradecanoate) | H2O + Tetradecanoyl-CoA (n-C14:0CoA) => CoA + H+ + Tetradecanoate (n-C14:0) | cytosol | 3.1.2.2 | WP_058507063.1 | -
Fatty-acid-CoA ligase (tetradecenoate transport via vectoral Co-A coupling) | ATP [cytosol] + CoA [cytosol] + H+ [periplasm] + Tetradecenoate (n-C14:1) [periplasm] => AMP [cytosol] + H+ [cytosol] + Diphosphate [cytosol] + Tetradecenoyl-CoA (n-C14:1CoA) [cytosol] | several | - | WP_058508309.1 | -
Fatty-acid-CoA ligase (hexadecanoate transport via vectoral Co-A coupling) | ATP [cytosol] + CoA [cytosol] + H+ [periplasm] + Hexadecanoate (n-C16:0) [periplasm] => AMP [cytosol] + H+ [cytosol] + Palmitoyl-CoA (n-C16:0CoA) [cytosol] + Diphosphate [cytosol] | several | - | WP_058508309.1 | -
Fatty-acid-CoA thioesterase (hexadecanoate) | H2O + Palmitoyl-CoA (n-C16:0CoA) => CoA + H+ + Hexadecanoate (n-C16:0) | cytosol | 3.1.2.22 | WP_058507063.1 | -
Fatty-acid-CoA ligase (hexadecenoate transport via vectoral Co-A coupling) | ATP [cytosol] + CoA [cytosol] + H+ [periplasm] + Hexadecenoate (n-C16:1) [periplasm] => AMP [cytosol] + H+ [cytosol] + Hexadecenoyl-CoA (n-C16:1CoA) [cytosol] + Diphosphate [cytosol] | several | - | WP_058508309.1 | -
Fatty-acid-CoA thioesterase (hexadecenoate) | H2O + Hexadecenoyl-CoA (n-C16:1CoA) => CoA + H+ + Hexadecenoate (n-C16:1) | cytosol | - | WP_058507063.1 | -
Fatty-acid-CoA ligase (octadecanoate transport via vectoral Co-A coupling) | ATP [cytosol] + CoA [cytosol] + H+ [periplasm] + Octadecanoate (n-C18:0) [periplasm] => AMP [cytosol] + H+ [cytosol] + Diphosphate [cytosol] + Stearoyl-CoA (n-C18:0CoA) [cytosol] | several | - | WP_058508309.1 | -
Fatty-acid-CoA ligase (octadecenoate transport via vectoral Co-A coupling) | ATP [cytosol] + CoA [cytosol] + H+ [periplasm] + Octadecenoate (n-C18:1) [periplasm] => AMP [cytosol] + H+ [cytosol] + Octadecenoyl-CoA (n-C18:1CoA) [cytosol] + Diphosphate [cytosol] | several | - | WP_058508309.1 | -
Fatty-acid-CoA ligase (hexanoate transport via vectoral Co-A coupling) | ATP [cytosol] + CoA [cytosol] + H+ [periplasm] + Hexanoate (n-C6:0) [periplasm] => AMP [cytosol] + H+ [cytosol] + Hexanoyl-CoA (n-C6:0CoA) [cytosol] + Diphosphate [cytosol] | several | - | WP_058508309.1 | -
Fatty-acid-CoA ligase (octanoate transport via vectoral Co-A coupling) | ATP [cytosol] + CoA [cytosol] + H+ [periplasm] + Octanoate (n-C8:0) [periplasm] => AMP [cytosol] + H+ [cytosol] + Octanoyl-CoA (n-C8:0CoA) [cytosol] + Diphosphate [cytosol] | several | - | WP_058508309.1 | -
Glucosamine-1-phosphate N-acetyltransferase | Acetyl-CoA + D-Glucosamine 1-phosphate => N-Acetyl-D-glucosamine 1-phosphate + CoA + H+ | cytosol | 2.3.1.157 | WP_058506312.1 or WP_058506845.1 | -
UDP-N-acetylglucosamine diphosphorylase | N-Acetyl-D-glucosamine 1-phosphate + H+ + UTP => Diphosphate + UDP-N-acetyl-D-glucosamine | cytosol | 2.7.7.23 | WP_058506312.1 or WP_058506845.1 | -
UDP-N-acetylglucosamine 1-carboxyvinyltransferase | Phosphoenolpyruvate + UDP-N-acetyl-D-glucosamine => Phosphate + UDP-N-acetyl-3-O-(1-carboxyvinyl)-D-glucosamine | cytosol | 2.5.1.7 | WP_058508838.1 | -
UDP-N-acetylenolpyruvoylglucosamine reductase | H+ + NADPH + UDP-N-acetyl-3-O-(1-carboxyvinyl)-D-glucosamine => NADP+ + UDP-N-acetylmuramate | cytosol | 1.3.1.98 | WP_058506295.1 | -
UDP-N-acetylmuramoyl-L-alanine synthetase | L-Alanine + ATP + UDP-N-acetylmuramate => ADP + H+ + Phosphate + UDP-N-acetylmuramoyl-L-alanine | cytosol | 6.3.2.8 | WP_058506296.1 | -
UDP-N-acetylmuramoyl-L-alanyl-D-glutamate synthetase | ATP + D-Glutamate + UDP-N-acetylmuramoyl-L-alanine => ADP + H+ + Phosphate + UDP-N-acetylmuramoyl-L-alanyl-D-glutamate | cytosol | 6.3.2.9 | WP_058506298.1 | -
UDP-N-acetylmuramoyl-L-alanyl-D-glutamyl-meso-2,6-diaminopimelate synthetase | Meso-2,6-Diaminoheptanedioate + ATP + UDP-N-acetylmuramoyl-L-alanyl-D-glutamate => ADP + H+ + Phosphate + UDP-N-acetylmuramoyl-L-alanyl-D-gamma-glutamyl-meso-2,6-diaminopimelate | cytosol | 6.3.2.13 | WP_058508056.1 | -
UTP-glucose-1-phosphate uridylyltransferase (irreversible) | D-Glucose 1-phosphate + H+ + UTP => Diphosphate + UDPglucose | cytosol | 2.7.7.9 | WP_058506742.1 | -
UDPglucose 6-dehydrogenase | H2O + 2 NAD+ + UDPglucose => 3 H+ + 2 NADH + UDP-D-glucuronate | cytosol | 1.1.1.22 | WP_065236116.1 | -
Glutamine-fructose-6-phosphate transaminase | D-Fructose 6-phosphate + L-Glutamine => D-Glucosamine 6-phosphate + L-Glutamate | cytosol | 2.6.1.16 | WP_058507065.1 | -
Phosphoglucosamine mutase | D-Glucosamine 1-phosphate <=> D-Glucosamine 6-phosphate | cytosol | 5.4.2.10 | WP_058507229.1 | -
Glutamate racemase | D-Glutamate <=> L-Glutamate | cytosol | 5.1.1.3 | WP_058507632.1 | -
Myo-inositol 1-phosphatase | H2O + 1D-myo-Inositol 1-phosphate => Myo-Inositol + Phosphate | cytosol | 3.1.3.25 | WP_058508068.1 | -
Undecaprenyl-diphosphatase | H2O + Undecaprenyl diphosphate => H+ + Phosphate + Undecaprenyl phosphate | cytosol | - | - | -
GDP-mannose phyrophosphatase | GDP-D-mannose + H2O => GMP + 2 H+ + D-Mannose 1-phosphate | cytosol | 3.6.1.21 | - | -
Mannose-1-phosphate guanylyltransferase (GDP) | GDP + H+ + D-Mannose 1-phosphate => GDP-D-mannose + Phosphate | cytosol | 2.7.7.22 | WP_058507305.1 | -

Genes: WP_058507963.1, WP_058508172.1, WP_058506472.1, WP_058507208.1, WP_058507209.1, WP_058506470.1, WP_058507108.1, WP_058507964.1, WP_058507438.1, WP_058506294.1, WP_058506390.1, WP_058507658.1, WP_058507063.1, WP_058508309.1, WP_058506312.1, WP_058506845.1, WP_058506742.1, WP_058507065.1, WP_058507632.1, WP_058507305.1, WP_058508068.1, WP_058506299.1, WP_058507229.1, WP_058508056.1, WP_058508838.1, WP_058507363.1, WP_058506298.1, WP_058506296.1, WP_058506295.1, WP_065236116.1, WP_058507271.1

Subsystem: Cell Envelope Biosynthesis